A KEGG organism pathway
Organism: Caldivirga maquilingensis (Prokaryotes > Archaea > Thermoproteota > Caldivirga)
The steps and any description are KEGG's general ones. This genome's genes are matched to them by orthology.

[Reaction sequence 1 (genes listed for only part of it)]
Step 1: Acetyl-CoA <=> Acetoacetyl-CoA. 2 Acetyl-CoA <=> CoA + Acetoacetyl-CoA (R00238, EC 2.3.1.9). Catalysed by acetyl-CoA C-acetyltransferase: Cmaq_1941, Cmaq_1242.
Step 2: Acetoacetyl-CoA + Acetyl-CoA => (S)-3-Hydroxy-3-methylglutaryl-CoA. (S)-3-Hydroxy-3-methylglutaryl-CoA + CoA <=> Acetyl-CoA + H2O + Acetoacetyl-CoA (R01978, EC 2.3.3.10). Catalysed by hydroxymethylglutaryl-CoA synthase: Cmaq_1240.
Step 3: (S)-3-Hydroxy-3-methylglutaryl-CoA => (R)-Mevalonate. (R)-Mevalonate + CoA + 2 NADP+ <=> (S)-3-Hydroxy-3-methylglutaryl-CoA + 2 NADPH + 2 H+ (R02082, EC 1.1.1.34). Catalysed by hydroxymethylglutaryl-CoA reductase (NADPH): Cmaq_0412.
Step 4: (R)-Mevalonate => (R)-5-Phosphomevalonate. ATP + (R)-Mevalonate <=> ADP + (R)-5-Phosphomevalonate (R02245, EC 2.7.1.36). Catalysed by mevalonate kinase: Cmaq_0966.
Step 5: (R)-5-Phosphomevalonate => trans-Anhydromevalonate 5-phosphate. (R)-5-Phosphomevalonate <=> trans-Anhydromevalonate 5-phosphate + H2O (R12894, EC 4.2.1.182). Catalysed by phosphomecalonate degydratase small subunit: Cmaq_1865; phosphomecalonate degydratase large subunit: Cmaq_0991.
Step 6: trans-Anhydromevalonate 5-phosphate => Isopentenyl phosphate. trans-Anhydromevalonate 5-phosphate <=> Isopentenyl phosphate + CO2 (R12895, EC 4.1.1.126). Catalysed by flavin prenyltransferase: Cmaq_0743; anhydromevalonate phosphate decarboxylase: Cmaq_0422.
Step 7: From the product of step 3: (R)-Mevalonate => (R)-Mevalonate 3-phosphate. Reaction R10779. No gene is listed for this step.
Step 8: (R)-Mevalonate 3-phosphate => (R)-Mevalonate 3,5-bisphosphate. Reaction R10780. No gene is listed for this step.
Step 9: (R)-Mevalonate 3,5-bisphosphate => Isopentenyl phosphate. Reaction R10781. No gene is listed for this step.
Step 10: Isopentenyl phosphate => Isopentenyl diphosphate. ATP + Isopentenyl phosphate <=> ADP + Isopentenyl diphosphate (R10093, EC 2.7.4.26). Catalysed by isopentenyl phosphate kinase: Cmaq_1001.
Step 11: Isopentenyl diphosphate <=> Dimethylallyl diphosphate (R01123, EC 5.3.3.2). Catalysed by isopentenyl-diphosphate Delta-isomerase: Cmaq_0231, Cmaq_1145.

[Reaction sequence 2]
Step 1: Dimethylallyl diphosphate + Isopentenyl diphosphate => Geranyl diphosphate. Dimethylallyl diphosphate + Isopentenyl diphosphate <=> Diphosphate + Geranyl diphosphate (R01658, EC 2.5.1.1). Catalysed by geranylgeranyl diphosphate synthase, type I: Cmaq_0637.
Step 2: Geranyl diphosphate + Isopentenyl diphosphate => trans,trans-Farnesyl diphosphate. Geranyl diphosphate + Isopentenyl diphosphate <=> Diphosphate + trans,trans-Farnesyl diphosphate (R02003, EC 2.5.1.10). Catalysed by geranylgeranyl diphosphate synthase, type I: Cmaq_0637.
Step 3: trans,trans-Farnesyl diphosphate + Isopentenyl diphosphate => Geranylgeranyl diphosphate. trans,trans-Farnesyl diphosphate + Isopentenyl diphosphate <=> Diphosphate + Geranylgeranyl diphosphate (R02061, EC 2.5.1.29). Catalysed by geranylgeranyl diphosphate synthase, type I: Cmaq_0637.

[Further reactions]
- Geranylgeranyl diphosphate => tritrans,heptacis-Undecaprenyl diphosphate. Geranylgeranyl diphosphate + 7 Isopentenyl diphosphate <=> 7 Diphosphate + tritrans,heptacis-Undecaprenyl diphosphate (R09730, EC 2.5.1.89). Catalysed by tritrans,polycis-undecaprenyl-diphosphate synthase [geranylgeranyl-diphosphate specific]: Cmaq_0786.

[Compounds on the reference map, across all species]
Pyruvate; Acetyl-CoA; D-Glyceraldehyde 3-phosphate; Isopentenyl diphosphate; Dimethylallyl diphosphate; Acetoacetyl-CoA; Geranyl diphosphate; Geranylgeranyl diphosphate; (S)-3-Hydroxy-3-methylglutaryl-CoA; (R)-Mevalonate; trans,trans-Farnesyl diphosphate; (R)-5-Phosphomevalonate; (2E,6E)-Farnesol; (R)-5-Diphosphomevalonate; all-trans-Hexaprenyl diphosphate; cis-1,4-Polyisoprene; 2-trans,6-trans-Farnesal; all-trans-Nonaprenyl diphosphate; all-trans-Octaprenyl diphosphate; all-trans-Heptaprenyl diphosphate; Protein C-terminal S-farnesyl-L-cysteine; di-trans,poly-cis-Undecaprenyl diphosphate; Protein C-terminal S-farnesyl-L-cysteine methyl ester; Phytyl diphosphate; ditrans,polycis-Polyprenyl diphosphate; Polyprenol; 2-C-Methyl-D-erythritol 4-phosphate; 4-(Cytidine 5'-diphospho)-2-C-methyl-D-erythritol; 2-Phospho-4-(cytidine 5'-diphospho)-2-C-methyl-D-erythritol; 1-Deoxy-D-xylulose 5-phosphate; 2-C-Methyl-D-erythritol 2,4-cyclodiphosphate; 1-Hydroxy-2-methyl-2-butenyl 4-diphosphate; Isoprene; 2-cis,6-trans-Farnesyl diphosphate; all-trans-Decaprenyl diphosphate; trans,octacis-Decaprenyl diphosphate; Farnesylcysteine; 2-cis,6-cis-Farnesyl diphosphate; tritrans,heptacis-Undecaprenyl diphosphate; trans,polycis-Polyprenyl diphosphate; S-Farnesyl protein; trans,trans-Farnesyl phosphate; Isopentenyl phosphate; (R)-Mevalonate 3-phosphate; (R)-Mevalonate 3,5-bisphosphate; trans-Anhydromevalonate 5-phosphate

The pathway described above: Terpenoid backbone biosynthesis - Caldivirga maquilingensis
KEGG pathway cma00900
Class: Metabolism > Metabolism of terpenoids and polyketides

Terpenoids, also known as isoprenoids, are a large class of natural products consisting of isoprene (C5) units. There are two biosynthetic pathways, the mevalonate pathway and the non-mevalonate pathway or the MEP/DOXP pathway, for the terpenoid building blocks: isopentenyl diphosphate (IPP) and dimethylallyl diphosphate (DMAPP). The action of prenyltransferases then generates higher-order building blocks: geranyl diphosphate (GPP), farsenyl diphosphate (FPP), and geranylgeranyl diphosphate (GGPP), which are the precursors of monoterpenoids (C10), sesquiterpenoids (C15), and diterpenoids (C20), respectively. Condensation of these building blocks gives rise to the precursors of sterols (C30) and carotenoids (C40). The MEP/DOXP pathway is absent in higher animals and fungi, but in green plants the MEP/DOXP and mevalonate pathways co-exist in separate cellular compartments. The MEP/DOXP pathway, operating in the plastids, is responsible for the formation of essential oil monoterpenes and linalyl acetate, some sesquiterpenes, diterpenes, and carotenoids and phytol. The mevalonate pathway, operating in the cytosol, gives rise to triterpenes, sterols, and most sesquiterpenes.

[Modules complete in this genome]
- C10-C20 isoprenoid biosynthesis, bacteria (M00364)
- C10-C20 isoprenoid biosynthesis, archaea (M00365)
- C5 isoprenoid biosynthesis, mevalonate pathway, archaea (M00849)

[Related pathways]
- Glycolysis / Gluconeogenesis; Ubiquinone and other terpenoid-quinone biosynthesis; Cysteine and methionine metabolism
